Tricarboxylic acid cycle in Pseudonaja textilis

Class: Carbohydrate metabolism. Proteins placed by automatic annotation (unreviewed entries).

Sub-pathway: isocitrate from oxaloacetate
Step 1 of 2: citrate synthase (unknown stereospecificity) (EC 2.3.3.16); citrate (Si)-synthase (EC 2.3.3.1). Genes: CS (A0A670YFM1)
  oxaloacetate + acetyl-CoA + H2O = citrate + CoA + H(+) [RHEA:16845]
Step 2 of 2: aconitate hydratase (EC 4.2.1.3). Genes: ACO2 (A0A670XTQ6)
  citrate = D-threo-isocitrate [RHEA:10336]

Sub-pathway: succinate from succinyl-CoA (ligase route)
Step 1 of 1: succinate--CoA ligase (ADP-forming) (EC 6.2.1.5). Genes: SUCLA2 (A0A670XUE3), ENSPTXG00000012895.1 (A0A670Z9Z6)
  succinate + ATP + CoA = succinyl-CoA + ADP + phosphate [RHEA:17661]
Step 1 of 1: succinate--CoA ligase (ADP-forming) (EC 6.2.1.5); succinate--CoA ligase (GDP-forming) (EC 6.2.1.4). Genes: LOC113454974 (A0A670Z939), LOC113454731 (A0A670ZK58), SUCLG1 (A0A670ZSI1)
  succinate + ATP + CoA = succinyl-CoA + ADP + phosphate [RHEA:17661]
  GTP + succinate + CoA = succinyl-CoA + GDP + phosphate [RHEA:22120]
Step 1 of 1: succinate--CoA ligase (GDP-forming) (EC 6.2.1.4). Genes: SUCLG2 (A0A670XW79)
  GTP + succinate + CoA = succinyl-CoA + GDP + phosphate [RHEA:22120]

Sub-pathway: fumarate from succinate (eukaryal route)
Step 1 of 1: succinate dehydrogenase (EC 1.3.5.1). Genes: SDHB (A0A670YBJ6)
  a quinone + succinate = fumarate + a quinol [RHEA:40523]
  (R)-malate + a quinone = enol-oxaloacetate + a quinol [RHEA:79827]
  (S)-malate + a quinone = enol-oxaloacetate + a quinol [RHEA:79831]
Step 1 of 1: succinate dehydrogenase (EC 1.3.5.1). Genes: SDHA (A0A670ZMX2)
  a quinone + succinate = fumarate + a quinol [RHEA:40523]
  (R)-malate + a quinone = enol-oxaloacetate + a quinol [RHEA:79827]
  (S)-malate + a quinone = enol-oxaloacetate + a quinol [RHEA:79831]
  a ubiquinone + succinate = a ubiquinol + fumarate [RHEA:13713]
Step 1 of 1: succinate dehydrogenase (EC 1.3.5.1). Genes: SDHB (A0A670YBJ1)
  a quinone + succinate = fumarate + a quinol [RHEA:40523]
  (S)-malate + a quinone = enol-oxaloacetate + a quinol [RHEA:79831]
  (R)-malate + a quinone = enol-oxaloacetate + a quinol [RHEA:79827]

Sub-pathway: (S)-malate from fumarate
Step 1 of 1: fumarate hydratase (EC 4.2.1.2). Genes: FH (A0A670ZN76)
  (S)-malate = fumarate + H2O [RHEA:12460]

Not placed at a step:
Other members. Genes: ENSPTXG00000012629.1 (A0A670Z2Q7)
